UMP biosynthesis via de novo pathway in Prauserella rugosa

Class: Pyrimidine metabolism. Proteins placed by automatic annotation (unreviewed entries).

Sub-pathway: (S)-dihydroorotate from bicarbonate
Step 1 of 3: carbamoyl-phosphate synthase (glutamine-hydrolyzing) (EC 6.3.5.5); glutaminase (EC 3.5.1.2). Genes: carA (JD82_00753, A0A660CDD6)
  hydrogencarbonate + L-glutamine + 2 ATP + H2O = carbamoyl phosphate + L-glutamate + 2 ADP + phosphate + 2 H(+) [RHEA:18633]
  L-glutamine + H2O = L-glutamate + NH4(+) [RHEA:15889]
Step 1 of 3: carbamoyl-phosphate synthase (glutamine-hydrolyzing) (EC 6.3.5.5); carbamoyl-phosphate synthase (ammonia) (EC 6.3.4.16). Genes: carB (JD82_00754, A0A660C621)
  hydrogencarbonate + L-glutamine + 2 ATP + H2O = carbamoyl phosphate + L-glutamate + 2 ADP + phosphate + 2 H(+) [RHEA:18633]
  hydrogencarbonate + NH4(+) + 2 ATP = carbamoyl phosphate + 2 ADP + phosphate + 2 H(+) [RHEA:18029]
Step 2 of 3: aspartate carbamoyltransferase (EC 2.1.3.2). Genes: pyrB (JD82_00750, A0A660C5Z7)
  carbamoyl phosphate + L-aspartate = N-carbamoyl-L-aspartate + phosphate + H(+) [RHEA:20013]
Step 3 of 3: dihydroorotase (EC 3.5.2.3). Genes: pyrC (JD82_00751, A0A660CBN3)
  (S)-dihydroorotate + H2O = N-carbamoyl-L-aspartate + H(+) [RHEA:24296]

Sub-pathway: orotate from (S)-dihydroorotate (quinone route)
Step 1 of 1: dihydroorotate dehydrogenase (quinone) (EC 1.3.5.2). Genes: pyrD (JD82_00783, A0A660CDG2)
  (S)-dihydroorotate + a quinone = orotate + a quinol [RHEA:30187]

Sub-pathway: UMP from orotate
Step 1 of 2: orotate phosphoribosyltransferase (EC 2.4.2.10). Genes: pyrE (JD82_03372, A0A660CD52)
  orotidine 5'-phosphate + diphosphate = orotate + 5-phospho-alpha-D-ribose 1-diphosphate [RHEA:10380]
Step 2 of 2: orotidine-5'-phosphate decarboxylase (EC 4.1.1.23). Genes: pyrF (JD82_00755, A0A660CAZ6)
  orotidine 5'-phosphate + H(+) = UMP + CO2 [RHEA:11596]
